Clusters of the STRING functional association network
Organism: Escherichia coli O157:H7 str. Sakai
Each line gives the genes, then the name.

ECs0102, ECs3473, ECs4054, ECs4165, ECs4313 -> Protein targeting to ER, and Protein-transporting ATPase activity
ECs0313, ECs0314, ECs0315, ECs0316, ECs3739, ECs3740, ECs3741, ECs3756 -> Purine nucleobase catabolic process, and Carboxylate reductase activity
ECs0169, ECs0504, ECs0505, ECs2784, ECs3038, ECs3039, ECs3330, ECs3419, ECs3746, ECs3758, ECs3759, ECs3963, ECs4091, ECs4790, ECs4791 -> Mixed, incl. Regulation of nitrogen utilization, and Dihydroprymidine dehydrogenase domain II
ECs3038, ECs3039, ECs3330, ECs3746, ECs3963, ECs4091 -> Mixed, incl. Thymine metabolic process, and Glutamate synthase activity
ECs0169, ECs0504, ECs0505, ECs2784, ECs3419, ECs4790, ECs4791 -> Regulation of nitrogen utilization, and Nitrogen fixation
ECs0028, ECs0032, ECs0051, ECs0107, ECs0135, ECs0137, ECs0138, ECs0146, ECs0175, ECs0176, ECs0433, ECs0455, ECs0456, ECs0457, ECs0467, ECs0468, ECs0474, ECs0475, ECs0479, ECs0498, ECs0921, ECs1136, ECs1284, ECs1713, ECs1850, ECs2312, ECs2371, ECs2575, ECs3045, ECs3187, ECs3199, ECs3377, ECs3429, ECs3600, ECs3601, ECs3620, ECs3633, ECs3654, ECs3684, ECs3761, ECs3929, ECs3940, ECs3941, ECs4056, ECs4066, ECs4509, ECs4514, ECs4742, ECs4772, ECs4901, ECs5037, ECs5143 -> Mixed, incl. Folate biosynthesis, and Terpenoid backbone biosynthesis
ECs0028, ECs0051, ECs0107, ECs0135, ECs0137, ECs0138, ECs0146, ECs0433, ECs0455, ECs0456, ECs0457, ECs0467, ECs0468, ECs0479, ECs0498, ECs1136, ECs1284, ECs1850, ECs2312, ECs2371, ECs2575, ECs3045, ECs3187, ECs3199, ECs3429, ECs3620, ECs3633, ECs3654, ECs3684, ECs3929, ECs3941, ECs4056, ECs4509, ECs4514, ECs4742, ECs4772, ECs4901, ECs5037, ECs5143 -> Folate biosynthesis, and Riboflavin metabolism
ECs0028, ECs0051, ECs0107, ECs0135, ECs0137, ECs0138, ECs0146, ECs0455, ECs0467, ECs0468, ECs0479, ECs1136, ECs1284, ECs1850, ECs2312, ECs2371, ECs3199, ECs3429, ECs3684, ECs3929, ECs3941, ECs4056, ECs4509, ECs4514, ECs4742, ECs4772, ECs4901, ECs5037 -> Riboflavin metabolism, and Pantothenate and CoA biosynthesis
ECs0028, ECs0051, ECs0146, ECs0467, ECs0468, ECs1136, ECs1850, ECs2312, ECs2371, ECs3199, ECs3684, ECs3929, ECs3941, ECs4056, ECs4742, ECs4772, ECs5037 -> Riboflavin metabolism, and Tetrahydrofolate biosynthetic process
ECs0028, ECs0467, ECs0468, ECs1136, ECs1850, ECs2371, ECs3929, ECs4742, ECs4772, ECs5037 -> Riboflavin metabolism
ECs0028, ECs1136, ECs4742, ECs4772, ECs5037 -> Riboflavin metabolism
ECs0467, ECs0468, ECs1850, ECs2371, ECs3929 -> Riboflavin biosynthesis
ECs0051, ECs0146, ECs2312, ECs3199, ECs3684, ECs3941, ECs4056 -> Tetrahydrofolate biosynthetic process, and dTTP biosynthetic process
ECs0107, ECs0455, ECs1284, ECs3429, ECs4509, ECs4514, ECs4901 -> Coenzyme A metabolic process, and Holo-[acyl carrier protein] synthase
ECs0458, ECs0459, ECs0460, ECs4640, ECs4904 -> Protein transport by the Sec complex, and Protein export
ECs0433, ECs0456, ECs0457, ECs0498, ECs2575, ECs3045, ECs3187, ECs3620, ECs3633, ECs3654, ECs5143 -> Queuosine biosynthesis, and GTP cyclohydrolase I, C-terminal/NADPH-dependent 7-cyano-7-deazaguanine reductase
ECs0456, ECs0457, ECs0498, ECs3633, ECs3654, ECs5143 -> Queuosine biosynthesis
ECs0433, ECs2575, ECs3045, ECs3187, ECs3620 -> GTP cyclohydrolase I, C-terminal/NADPH-dependent 7-cyano-7-deazaguanine reductase, and Folate biosynthesis
ECs0032, ECs0175, ECs0176, ECs0474, ECs0475, ECs0921, ECs1713, ECs3377, ECs3600, ECs3601, ECs3761, ECs3940, ECs4066 -> Terpenoid backbone biosynthesis
ECs0032, ECs1713, ECs3377, ECs3600, ECs3601 -> Isopentenyl diphosphate metabolic process
ECs0113, ECs0677, ECs0778, ECs0779, ECs1014, ECs1498, ECs2308, ECs2309, ECs2446, ECs2475, ECs3440, ECs3477, ECs4891, ECs4919, ECs5348 -> Nicotinate and nicotinamide metabolism
ECs0677, ECs1498, ECs2446, ECs3477, ECs5348 -> Nicotinamide nucleotide biosynthetic process
ECs0113, ECs0778, ECs1014, ECs2475, ECs3440 -> Pyridine nucleotide biosynthesis, and Quinolinate phosphoribosyl transferase, N-terminal
ECs0264, ECs0269, ECs0270, ECs0437, ECs0538, ECs0539, ECs0619, ECs0734, ECs0735, ECs0736, ECs0737, ECs0738, ECs0739, ECs0918, ECs1015, ECs1260, ECs1261, ECs1723, ECs2097, ECs2098, ECs2131, ECs2330, ECs2344, ECs2417, ECs2467, ECs3185, ECs3389, ECs3550, ECs3774, ECs3775, ECs3776, ECs3823, ECs3873, ECs3892, ECs4092, ECs4293, ECs4372, ECs4377, ECs4378, ECs4388, ECs4389, ECs4390, ECs4391, ECs4392, ECs4395, ECs4396, ECs4397, ECs4792, ECs4898, ECs5237 -> Mixed, incl. Glutathione metabolism, and Alanine, aspartate and glutamate metabolism
ECs0269, ECs0270, ECs0437, ECs0538, ECs0539, ECs0734, ECs0735, ECs0736, ECs0737, ECs0738, ECs0739, ECs1260, ECs1261, ECs2097, ECs2098, ECs2131, ECs2467, ECs3774, ECs3775, ECs3776, ECs4092, ECs4377, ECs4378, ECs4388, ECs4389, ECs4390, ECs4391, ECs4392, ECs4395, ECs4396, ECs4397, ECs4792, ECs4898 -> Mixed, incl. Alanine, aspartate and glutamate metabolism, and L-proline biosynthetic process
ECs0269, ECs0270, ECs0437, ECs0538, ECs0539, ECs0734, ECs0735, ECs0736, ECs0737, ECs0738, ECs0739, ECs1260, ECs1261, ECs2131, ECs2467, ECs3774, ECs3775, ECs3776, ECs4092, ECs4792, ECs4898 -> Mixed, incl. Proline metabolic process, and Glycine cleavage complex
ECs0269, ECs0270, ECs0437, ECs0538, ECs0539, ECs1260, ECs1261, ECs2131, ECs2467, ECs3774, ECs3775, ECs3776, ECs4092, ECs4792, ECs4898 -> Mixed, incl. Proline metabolic process, and Glycine cleavage complex
ECs2467, ECs3774, ECs3775, ECs3776, ECs4092, ECs4792 -> Glycine cleavage complex, and Oxidoreductase activity, acting on the CH-NH2 group of donors, NAD or NADP as acceptor
ECs0269, ECs0270, ECs0437, ECs1260, ECs1261 -> Proline metabolic process
ECs0029, ECs0148, ECs0196, ECs0588, ECs0680, ECs0710, ECs0978, ECs1013, ECs2346, ECs2420, ECs2421, ECs2426, ECs2574, ECs2576, ECs2586, ECs2920, ECs3278, ECs3372, ECs3375, ECs3376, ECs3554, ECs3762, ECs4226, ECs4442, ECs4443, ECs5111, ECs5235 -> Aminoacyl-tRNA synthetase
ECs0735, ECs0736, ECs0737, ECs0738, ECs0739 -> 5-oxoprolinase (ATP-hydrolyzing) activity, and MutM-like, N-terminal
ECs2097, ECs2098, ECs4377, ECs4378, ECs4388, ECs4389, ECs4390, ECs4391, ECs4392, ECs4395, ECs4396, ECs4397 -> Mixed, incl. Glutamate decarboxylase, and HNS-dependent expression A/B
ECs2097, ECs2098, ECs4389, ECs4390, ECs4391, ECs4392, ECs4397 -> Mixed, incl. Glutamate decarboxylase, and HNS-dependent expression A/B
ECs0029, ECs0148, ECs0196, ECs0588, ECs0680, ECs0710, ECs0978, ECs1013, ECs2346, ECs2420, ECs2421, ECs2426, ECs2574, ECs2576, ECs2586, ECs2920, ECs3278, ECs3554, ECs3762, ECs4226, ECs5111, ECs5235 -> Aminoacyl-tRNA synthetase
ECs0264, ECs0619, ECs0918, ECs1015, ECs1723, ECs2330, ECs2344, ECs2417, ECs3185, ECs3389, ECs3550, ECs3823, ECs3873, ECs3892, ECs4293, ECs4372, ECs5237 -> Glutathione metabolism
ECs0264, ECs0619, ECs1015, ECs2330, ECs3389, ECs3550, ECs3823, ECs3892, ECs4293, ECs5237 -> Glutathione metabolism
ECs0264, ECs1015, ECs3389, ECs4293, ECs5237 -> Peptidase M17, leucyl aminopeptidase, C-terminal, and Omega peptidase activity
ECs0918, ECs2344, ECs2417, ECs3185, ECs4372 -> Glutathione transferase activity, and Arachidonic acid metabolism
ECs0029, ECs0196, ECs0588, ECs0680, ECs0710, ECs0978, ECs1013, ECs2346, ECs2426, ECs2586, ECs2920, ECs3278, ECs3554, ECs3762, ECs5111, ECs5235 -> Aminoacyl-tRNA synthetase
ECs0124, ECs0125, ECs0188, ECs0720, ECs0721, ECs1872, ECs1873, ECs1874, ECs1875, ECs1876, ECs1877, ECs1878, ECs1879, ECs2048, ECs2132, ECs2288, ECs2289, ECs2290, ECs2450, ECs2451, ECs2452, ECs2453, ECs2454, ECs3520, ECs3521, ECs3522, ECs3523, ECs3524, ECs3525, ECs3812, ECs3814, ECs3841, ECs3955, ECs5099 -> Arginine and proline metabolism, and Gamma-aminobutyric acid metabolic process
